EMBL GEMs Asanoa ishikariensis DSM 44718: Phosphate and sulfur
Organism: Asanoa ishikariensis DSM 44718
8 reactions and 1 gene.
The model file names no subsystems; reactions are grouped by the subsystem or pathway that their identifiers have in BiGG, VMH, KEGG or MetaCyc, so a group may be only a fragment of its pathway.

1. FMN dependent monooxygenase  ethanesulfonate
   O2 + Ethanesulfonate + Flavin mononucleotide reduced → Acetaldehyde + FMN + H+ + H2O + Sulfite  (cytosol)
   Genes: WP_090802695.1

2. Sulfite reductase  NADPH2, EC 1.8.1.2
   4 H+ + 3 NADPH + Sulfite → 3 H2O + Hydrogen sulfide + 3 NADP+  (cytosol)

3. FmnRD dependent monooxygenase  methanesulfonate
   Methanesulfonate + O2 + Flavin mononucleotide reduced → Formaldehyde + FMN + H+ + H2O + Sulfite  (cytosol)
   Genes: WP_090802695.1

4. FMN dependent monooxygenase  butanesulfonate
   O2 + Butanesulfonate + Flavin mononucleotide reduced → Butanal + FMN + H+ + H2O + Sulfite  (cytosol)
   Genes: WP_090802695.1

5. FMN dependent monooxygenase  hexanesulfonate
   O2 + Flavin mononucleotide reduced + Hexanesulfonate → FMN + H+ + H2O + Sulfite + Hexanal  (cytosol)
   Genes: WP_090802695.1

6. FMN dependent monooxygenase  taurine
   O2 + Taurine + Flavin mononucleotide reduced → FMN + H+ + H2O + Sulfite + Aminoacetaldehyde  (cytosol)
   Genes: WP_090802695.1

7. FMN dependent monooxygenase  sulfoacetate
   O2 + Flavin mononucleotide reduced + Sulfoacetate → FMN + Glyoxylate + H+ + H2O + Sulfite  (cytosol)
   Genes: WP_090802695.1

8. FMN dependent monooxygenase  isethionate
   O2 + Flavin mononucleotide reduced + Isethionate → FMN + Glycolaldehyde + H+ + H2O + Sulfite  (cytosol)
   Genes: WP_090802695.1